Gut microbiome atlas model msp_0197: Methane metabolism
Organism: Megasphaera sp. BL7 & NM10 (metagenomic species pangenome msp_0197)
6 reactions.
The model file names no subsystems; reactions are grouped by the subsystem or pathway that their identifiers have in BiGG, VMH, KEGG or MetaCyc, so a group may be only a fragment of its pathway.

1. carbon-monoxide,water:ferredoxin oxidoreductase, EC 1.2.7.4
   H2O + CO + Oxidizedferredoxin <=> CO2 + 3 H+ + Reducedferredoxin  (cytosol)

2. rxn07849, EC 1.2.99.5
   H2O + Formylmethanofuran <=> Formate + Methanofuran  (cytosol)

3. Formate:NADP+ oxidoreductase, EC 1.2.1.43
   NADP + Formate => NADPH + CO2  (cytosol)

4. ATP:D-fructose-6-phosphate 1-phosphotransferase, EC 2.7.1.11
   ATP + D-fructose-6-phosphate => ADP + D-fructose-1,6-bisphosphate  (cytosol)

5. D-Fructose-1,6-bisphosphate 1-phosphohydrolase, EC 3.1.3.11
   H2O + D-fructose-1,6-bisphosphate => Phosphate + H+ + D-fructose-6-phosphate  (cytosol)

6. D-Fructose-1,6-bisphosphate D-glyceraldehyde-3-phosphate-lyase, EC 4.1.2.13
   D-fructose-1,6-bisphosphate <=> Glycerone-phosphate + Glyceraldehyde3-phosphate  (cytosol)